Carnitine metabolism in Streptomyces noursei

Class: Amine and polyamine metabolism. Proteins placed by automatic annotation (unreviewed entries).

Member: carnitine 3-dehydrogenase (EC 1.1.1.108). Genes: AOB60_27340 (A0A2N8PA65)
  carnitine + NAD(+) = 3-dehydrocarnitine + NADH + H(+) [RHEA:19265]
